MapMan bin: Nucleotide metabolism > purines > catabolism > NSH1-NSH2 nucleoside hydrolase heterodimer > component NSH1
Species: Arabidopsis thaliana
Database: MapMan bin assignment (MapMan store resource 532)
Identifier: 6.1.5.3.1
Parent bin: Nucleotide metabolism > purines > catabolism > NSH1-NSH2 nucleoside hydrolase heterodimer

Genes assigned to this bin (1):
- URH1 (uridine-ribohydrolase 1)
